Coenzyme metabolism > tetrapyrrol biosynthesis > uroporphyrinogen III formation > porphobilinogen synthase
Miscanthus sinensis, MapMan bin assignment (PLAZA 5.0)

Identifier: 7.12.2.1
Parent bin: Coenzyme metabolism > tetrapyrrol biosynthesis > uroporphyrinogen III formation

Genes assigned to this bin (2):
- Misin18G256500
- Misin19G232900
